GMP biosynthesis via salvage pathway in Komagataeibacter swingsii

Class: Purine metabolism. Proteins placed by automatic annotation (unreviewed entries).

Sub-pathway: GMP from guanine
Step 1 of 1: hypoxanthine phosphoribosyltransferase (EC 2.4.2.8); xanthine phosphoribosyltransferase (EC 2.4.2.22). Genes: gpt (CFR76_01750, A0A2V4RNA6)
  IMP + diphosphate = hypoxanthine + 5-phospho-alpha-D-ribose 1-diphosphate [RHEA:17973]
  GMP + diphosphate = guanine + 5-phospho-alpha-D-ribose 1-diphosphate [RHEA:25424]
  XMP + diphosphate = xanthine + 5-phospho-alpha-D-ribose 1-diphosphate [RHEA:10800]
